Set: KEGG_SPLICING_FACTOR_45
Species: Populus trichocarpa
Database: PlantGSEA
Description: splicing factor 45

Genes (1):
- Potri.011G098100
